Organism: Brachypodium distachyon
Source: MapMan bin assignment (PLAZA 5.0)

Genes assigned to this bin (1):
- LOC100841320 (membrane-bound transcription factor site-2 protease homolog)

MapMan bin: Multi-process regulation > UPR (Unfolded Protein Response) signalling > S1P/S2P-bZIP17/28 pathway > transcription factor protease (S2P)
Identifier: 27.11.2.2
Parent bin: Multi-process regulation > UPR (Unfolded Protein Response) signalling > S1P/S2P-bZIP17/28 pathway
